LPS lipid A biosynthesis in Nitratireductor mangrovi

Class: Bacterial outer membrane biogenesis. Proteins placed by automatic annotation (unreviewed entries).

Member: glucosamine-1-phosphate N-acetyltransferase (EC 2.3.1.157); UDP-N-acetylglucosamine diphosphorylase (EC 2.7.7.23). Genes: glmU (FQ775_19655, A0A5B8L386)
  alpha-D-glucosamine 1-phosphate + acetyl-CoA = N-acetyl-alpha-D-glucosamine 1-phosphate + CoA + H(+) [RHEA:13725]
  N-acetyl-alpha-D-glucosamine 1-phosphate + UTP + H(+) = UDP-N-acetyl-alpha-D-glucosamine + diphosphate [RHEA:13509]
Member: UDP-3-O-(3-hydroxymyristoyl)glucosamine N-acyltransferase (EC 2.3.1.191). Genes: lpxD (FQ775_19995, A0A5B8L399)
  a UDP-3-O-[(3R)-3-hydroxyacyl]-alpha-D-glucosamine + a (3R)-hydroxyacyl-[ACP] = a UDP-2-N,3-O-bis[(3R)-3-hydroxyacyl]-alpha-D-glucosamine + holo-[ACP] + H(+) [RHEA:53836]
